Pathway: ABC transporters - Klebsiella pasteurii
KEGG pathway kpas02010
Organism: Klebsiella pasteurii (Prokaryotes > Bacteria > Enterobacteria > Klebsiella)
The steps and any description are KEGG's general ones. This genome's genes are matched to them by orthology.
Class: Environmental Information Processing > Membrane transport

Interactions and regulation (reference wiring, genes placed by orthology)
  Key: -> activation, -| inhibition, => induced expression, =| repressed expression, --- binding, -+- dissociation, ..> indirect effect, -/- lost interaction, ... state change.
  Sulfate/Thiosulfate is linked to the complex of cysA + cysW + cysT + cysP (relation type not given)
  Orthophosphate is linked to the complex of pstB + pstA + pstC + pstS (relation type not given)
  Nitrate/Nitrite/Cyanate is linked to the complex of LUW96_23790 [nrtC] + ntrB + LUW96_23800 [nrtA] (relation type not given)
  L-Lysine/L-Arginine/L-Ornithine is linked to the complex of argT/LUW96_14220 [argT]/LUW96_28495 [argT] + hisQ/LUW96_25900 [hisQ]/LUW96_27165 [hisQ] + hisM/LUW96_25895 [hisM]/LUW96_28485 [hisM] + hisP (relation type not given)
  L-Glutamine is linked to the complex of glnQ + glnP + glnH (relation type not given)
  Orthophosphoric monoester is linked to the complex of phnC + phnE + phnD (relation type not given)
  L-Histidine is linked to the complex of hisP + hisQ/LUW96_25900 [hisQ]/LUW96_27165 [hisQ] + hisM/LUW96_25895 [hisM]/LUW96_28485 [hisM] + hisJ/LUW96_25905 [hisJ] (relation type not given)
  Lipopolysaccharide is linked to the complex of LUW96_25645 [wzt] + LUW96_25650 [wzm] (relation type not given)
  Taurine is linked to the complex of tauB + tauC + tauA (relation type not given)
  Alkanesulfonate is linked to the complex of ssuB/LUW96_12345 [ssuB]/LUW96_23255 [ssuB] + ssuC/LUW96_12340 [ssuC]/LUW96_23260 [ssuC] + LUW96_01320 [ssuA] group (LUW96_01320 [ssuA], LUW96_12335 [ssuA], LUW96_23265 [ssuA], LUW96_23270 [ssuA]) (relation type not given)
  4-Amino-5-hydroxymethyl-2-methylpyrimidine/N-Formyl-4-amino-5-aminomethyl-2-methylpyrimidine is linked to the complex of LUW96_20870 [thiZ] + LUW96_20865 [thiX] + LUW96_20860 [thiY] (relation type not given)
  L-Arginine is linked to the complex of artP + artQ + artM + artJ + artJ/LUW96_08970 [artJ] (relation type not given)
  L-Glutamate/L-Aspartate is linked to the complex of LUW96_14985 [gltL] + LUW96_14995 [gltJ] + gltK + LUW96_15000 [gltI] (relation type not given)
  Spermidine/Putrescine is linked to the complex of potA + potB + potC + potD (relation type not given)
  Thiamine is linked to the complex of thiQ + thiP + thiB (relation type not given)
  Fe3+ is linked to the complex of fbpC group (fbpC, LUW96_17325 [afuC], LUW96_20500 [afuC], LUW96_23175 [afuC]) + LUW96_12510 [afuB] group (LUW96_12510 [afuB], LUW96_17320 [afuB], LUW96_20510 [afuB], LUW96_23180 [afuB]) + LUW96_12515 [afuA] group (LUW96_12515 [afuA], LUW96_17315 [afuA], LUW96_20505 [afuA], LUW96_23185 [afuA]) (relation type not given)
  Molybdate is linked to the complex of modF + modC + modB + modA (relation type not given)
  L-Cystine is linked to the complex of yecC + tcyL + tcyJ (relation type not given)
  L-Cystine is linked to the complex of LUW96_21710 [tcyN] + LUW96_21700 [tcyM] + LUW96_21705 [tcyL] + LUW96_21695 [tcyK] (relation type not given)
  Lipoprotein is linked to the complex of lolD + lolC/lolE (relation type not given)
  Putrescine is linked to the complex of potI + potG + potF + potH (relation type not given)
  Lipopolysaccharide is linked to the complex of lptB + lptG + lptF (relation type not given)
  Heme is linked to the complex of ccmA + ccmB + LUW96_00395 [ccmC] (relation type not given)
  Maltose/Maltodextrin is linked to the complex of malK/ugpC/LUW96_13225 [malK] + malG + malF + malE (relation type not given)
  Betaine/Choline/L-Proline is linked to the complex of proV + proW + proX (relation type not given)
  Betaine/Choline/L-Proline is linked to the complex of LUW96_26315 [opuA] + LUW96_26310 [opuBD]/LUW96_26320 [opuBD] + LUW96_26325 [opuC] (relation type not given)
  Galactose oligosaccharide/Cyclomaltodextrin/Maltodextrin is linked to the complex of malK/ugpC/LUW96_13225 [malK] + LUW96_13240 [ganQ] + LUW96_13235 [ganP] + LUW96_13230 [cycB] (relation type not given)
  L-Valine/L-Leucine/L-Isoleucine is linked to the complex of livF group (livF, LUW96_12450 [livF], LUW96_14125 [livF], LUW96_26080 [livF]) + livG group (livG, LUW96_12455 [livG], LUW96_14130 [livG], LUW96_26085 [livG]) + livM/LUW96_12460 [livM]/LUW96_14135 [livM] + livH group (livH, LUW96_12465 [livH], LUW96_14140 [livH], LUW96_26095 [livH]) + livK group (livK, LUW96_04890 [livK], LUW96_12470 [livK], LUW96_14120 [livK], LUW96_26100 [livK]) (relation type not given)
  Melibiose/Raffinose/Isomaltotriose is linked to ugpC (relation type not given)
  Mannitol/D-Sorbitol is linked to malK/ugpC/LUW96_13225 [malK] (relation type not given)
  D-Methionine is linked to the complex of metN/LUW96_21740 [metN] + LUW96_11800 [metI]/LUW96_21745 [metI] + nlpA group (nlpA, metQ, LUW96_21735 [metQ], LUW96_23525 [metQ]) (relation type not given)
  Urea is linked to the complex of urtE/LUW96_15730 [urtE] + urtD + urtC + urtB + urtA (relation type not given)
  Sucrose/Maltose/alpha,alpha-Trehalose is linked to ugpC (relation type not given)
  Pectate/D-Galacturonate is linked to the complex of LUW96_01815 [togA] + LUW96_01810 [togN] + LUW96_01805 [togM] + LUW96_01820 [togB] (relation type not given)
  Oligopeptide is linked to the complex of oppF + LUW96_23635 [oppD] + oppC + oppB + oppA/LUW96_17040 [oppA]/LUW96_19350 [oppA] (relation type not given)
  Dipeptide/Heme/5-Aminolevulinate is linked to the complex of dppF + dppD + dppC + dppB + LUW96_05420 [dppA]/LUW96_20195 [dppA] (relation type not given)
  alpha,alpha-Trehalose/Maltose is linked to malK/LUW96_13225 [malK] (relation type not given)
  Glutathione is linked to the complex of gsiA + gsiD + gsiC + gsiB (relation type not given)
  Nickel(2+) is linked to the complex of nikE + nikD + nikC + nikB + nikA (relation type not given)
  Cellobiose is linked to ugpC (relation type not given)
  alpha-1,5-L-Arabinobiose/alpha-1,5-L-Arabinotriose/alpha-1,5-L-Arabinotetraose is linked to ugpC (relation type not given)
  Chitobiose is linked to ugpC (relation type not given)
  Phospholipid is linked to the complex of mlaF + mlaE + mlaC + mlaD + mlaB (relation type not given)
  Vitamin B12 is linked to the complex of btuD + btuC + btuF (relation type not given)
  Coelichelin/Fe-enterobactin is linked to the complex of fepB + fepD + fepC + fepG (relation type not given)
  Fe(III)hydroxamate is linked to the complex of fhuD + fhuB + fhuC (relation type not given)
  D-Glucose/D-Mannose is linked to ugpC (relation type not given)
  Zinc cation is linked to the complex of znuC + znuB + znuA (relation type not given)
  Fe2+/Manganese is linked to the complex of LUW96_00900 [sitB] + sitD + sitC + LUW96_00895 [sitA] (relation type not given)
  L-Arabinose is linked to the complex of araG + araH + LUW96_24645 [araF] (relation type not given)
  Methyl beta-D-galactoside is linked to the complex of mglA + mglC + mglB (relation type not given)
  D-Xylose is linked to the complex of LUW96_05570 [xylG] + LUW96_05575 [xylH] + xylF (relation type not given)
  AI-2/D-Ribose/D-Xylose is linked to the complex of rbsA group (rbsA, LUW96_14795 [rbsA], LUW96_15185 [rbsA], LUW96_21260 [rbsA], LUW96_21560 [rbsA]) + rbsC group (rbsC, LUW96_14785 [rbsC], LUW96_14790 [rbsC], LUW96_15190 [rbsC], LUW96_21265 [rbsC], LUW96_21565 [rbsC]) + rbsB group (rbsB, LUW96_14800 [rbsB], LUW96_15180 [rbsB], LUW96_21250 [rbsB], LUW96_21555 [rbsB]) (relation type not given)
  D-Galactofuranose is linked to the complex of LUW96_09275 [ytfQ] + LUW96_09280 [ytfR] + yjfF/LUW96_09285 [ytfT] (relation type not given)
  Cobalt ion is linked to the complex of LUW96_01455 [cbiQ] + cbiM + LUW96_01450 [cbiO] + LUW96_01460 [cbiN] (relation type not given)
  Nickel is linked to the complex of LUW96_01455 [cbiQ] + cbiM + LUW96_01450 [cbiO] (relation type not given)
  D-Allose is linked to the complex of alsA + alsC + alsB (relation type not given)
  D-Rhamnose is linked to the complex of LUW96_07105 [rhaT] + LUW96_07095 [rhaQ] + LUW96_07100 [rhaP] + rhaS (relation type not given)
  Erythritol is linked to the complex of LUW96_14555 [eryE] + LUW96_14550 [eryF] + LUW96_14565 [eryG] (relation type not given)
  AI-2 is linked to the complex of lsrA + LUW96_03195 [lsrD] + lsrC + lsrB (relation type not given)
  Biotin is linked to the complex of LUW96_02490 [ecfT] + LUW96_02495 [ecfA1] + LUW96_02500 [ecfA2] (relation type not given)
  sn-Glycerol 3-phosphate is linked to the complex of LUW96_04820 [ugpC]/LUW96_09605 [ugpC] + ugpE/LUW96_09615 [ugpE] + ugpA/LUW96_09620 [ugpA] + ugpB/LUW96_09600 [ugpB] (relation type not given)
  myo-Inositol is linked to the complex of LUW96_14100 [inositol transport system ATP-binding protein] + LUW96_14105 [inositol transport system permease protein] + LUW96_14095 [inositol transport system substrate-binding protein] (relation type not given)

Genes
  livG (LUW96_04865): high-affinity branched-chain amino acid ABC transporter ATP-binding protein LivG [K01995]
  LUW96_12455: ABC transporter ATP-binding protein [K01995]
  LUW96_14130: ABC transporter ATP-binding protein [K01995]
  LUW96_26085: ATP-binding cassette domain-containing protein [K01995]
  livF (LUW96_04860): high-affinity branched-chain amino acid ABC transporter ATP-binding protein LivF [K01996]
  LUW96_12450: ABC transporter ATP-binding protein [K01996]
  LUW96_14125: ABC transporter ATP-binding protein [K01996]
  LUW96_26080: ABC transporter ATP-binding protein [K01996]
  livH (LUW96_04875): high-affinity branched-chain amino acid ABC transporter permease LivH [K01997]
  LUW96_12465: branched-chain amino acid ABC transporter permease [K01997]
  LUW96_14140: branched-chain amino acid ABC transporter permease [K01997]
  LUW96_26095: branched-chain amino acid ABC transporter permease [K01997]
  livM (LUW96_04870): branched chain amino acid ABC transporter permease LivM [K01998]
  LUW96_12460: branched-chain amino acid ABC transporter permease [K01998]
  LUW96_14135: ABC transporter ATP-binding protein [K01998]
  livK (LUW96_04880): high-affinity branched-chain amino acid ABC transporter substrate-binding protein LivK [K01999]
  LUW96_04890: branched-chain amino acid ABC transporter substrate-binding protein [K01999]
  LUW96_12470: ABC transporter substrate-binding protein [K01999]
  LUW96_14120: branched-chain amino acid ABC transporter substrate-binding protein [K01999]
  LUW96_26100: branched-chain amino acid ABC transporter substrate-binding protein [K01999]
  proV (LUW96_00535): glycine betaine/L-proline ABC transporter ATP-binding protein ProV [K02000; EC 7.6.2.9]
  proW (LUW96_00540): glycine betaine\/L-proline ABC transporter permease ProW [K02001]
  proX (LUW96_00545): glycine betaine\/L-proline ABC transporter substrate-binding protein ProX [K02002]
  LUW96_01450: energy-coupling factor ABC transporter ATP-binding protein [K02006]
  cbiM (LUW96_01465): cobalt ECF transporter S component CbiM [K02007]
  LUW96_01455: energy-coupling factor ABC transporter transmembrane protein [K02008]
  LUW96_01460: energy-coupling factor ABC transporter substrate-binding protein [K02009]
  fbpC (LUW96_12505): ferric ABC transporter ATP-binding protein [K02010; EC 7.2.2.7]
  LUW96_17325: ABC transporter ATP-binding protein [K02010; EC 7.2.2.7]
  LUW96_20500: ABC transporter ATP-binding protein [K02010; EC 7.2.2.7]
  LUW96_23175: ABC transporter ATP-binding protein [K02010; EC 7.2.2.7]
  LUW96_12510: iron ABC transporter permease [K02011]
  LUW96_17320: iron ABC transporter permease [K02011]
  LUW96_20510: iron ABC transporter permease [K02011]
  LUW96_23180: iron ABC transporter permease [K02011]
  LUW96_12515: ABC transporter substrate-binding protein [K02012]
  LUW96_17315: iron ABC transporter substrate-binding protein [K02012]
  LUW96_20505: ABC transporter substrate-binding protein [K02012]
  LUW96_23185: ABC transporter substrate-binding protein [K02012]
  modC (LUW96_15605): molybdenum ABC transporter ATP-binding protein ModC [K02017; EC 7.3.2.5]
  modB (LUW96_15600): molybdate ABC transporter permease subunit [K02018]
  modA (LUW96_15595): molybdate ABC transporter substrate-binding protein [K02020]
  pstB (LUW96_06635): phosphate ABC transporter ATP-binding protein PstB [K02036; EC 7.3.2.1]
  pstC (LUW96_06645): phosphate ABC transporter permease PstC [K02037]
  pstA (LUW96_06640): phosphate ABC transporter permease PstA [K02038]
  pstS (LUW96_06650): phosphate ABC transporter substrate-binding protein PstS [K02040]
  phnC (LUW96_12390): phosphonate ABC transporter ATP-binding protein [K02041; EC 7.3.2.2]
  phnE (LUW96_12375): phosphonate ABC transporter, permease protein PhnE [K02042]
  phnE (LUW96_12380): phosphonate ABC transporter, permease protein PhnE [K02042]
  phnD (LUW96_12385): phosphonate ABC transporter substrate-binding protein [K02044]
  cysA (LUW96_27550): sulfate/thiosulfate ABC transporter ATP-binding protein CysA [K02045; EC 7.3.2.3]
  cysT (LUW96_27560): sulfate\/thiosulfate ABC transporter permease CysT [K02046]
  cysW (LUW96_27555): sulfate\/thiosulfate ABC transporter permease CysW [K02047]
  cysP (LUW96_27565): thiosulfate\/sulfate ABC transporter substrate-binding protein CysP [K02048]
  thiQ (LUW96_11055): thiamine ABC transporter ATP-binding protein ThiQ [K02062; EC 7.6.2.15]
  thiP (LUW96_11060): thiamine\/thiamine pyrophosphate ABC transporter permease ThiP [K02063]
  thiB (LUW96_11065): thiamine ABC transporter substrate binding subunit [K02064]
  mlaF (LUW96_03775): phospholipid ABC transporter ATP-binding protein MlaF [K02065]
  mlaE (LUW96_03770): lipid asymmetry maintenance ABC transporter permease subunit MlaE [K02066]
  mlaD (LUW96_03765): outer membrane lipid asymmetry maintenance protein MlaD [K02067]
  metN (LUW96_11805): methionine ABC transporter ATP-binding protein MetN [K02071]
  LUW96_21740: ATP-binding cassette domain-containing protein [K02071]
  LUW96_11800: methionine ABC transporter permease MetI [K02072]
  LUW96_21745: ABC transporter permease [K02072]
  nlpA (LUW96_06185): lipoprotein NlpA [K02073]
  metQ (LUW96_11795): methionine ABC transporter substrate-binding lipoprotein MetQ [K02073]
  LUW96_21735: MetQ\/NlpA family ABC transporter substrate-binding protein [K02073]
  metQ (LUW96_22685): methionine ABC transporter substrate-binding lipoprotein MetQ [K02073]
  LUW96_23525: MetQ\/NlpA family lipoprotein [K02073]
  ccmA (LUW96_00405): cytochrome c biogenesis heme-transporting ATPase CcmA [K02193; EC 7.6.2.5]
  ccmB (LUW96_00400): heme exporter protein CcmB [K02194]
  LUW96_00395: heme ABC transporter permease [K02195]
  ccmD (LUW96_00390): heme exporter protein CcmD [K02196]
  tcyJ (LUW96_24765): cystine ABC transporter substrate-binding protein [K02424]
  LUW96_01000: ABC transporter permease [K05685; EC 7.6.2.-]
  LUW96_08090: MacB family efflux pump subunit [K05685; EC 7.6.2.-]
  macB (LUW96_16580): macrolide ABC transporter ATP-binding protein\/permease MacB [K05685; EC 7.6.2.-]
  modF (LUW96_15580): molybdate ABC transporter ATP-binding protein ModF [K05776]
  ugpB (LUW96_04835): sn-glycerol-3-phosphate ABC transporter substrate-binding protein UgpB [K05813]
  LUW96_09600: ABC transporter substrate-binding protein [K05813]
  ugpA (LUW96_04830): sn-glycerol-3-phosphate ABC transporter permease UgpA [K05814]
  LUW96_09620: sugar ABC transporter permease [K05814]
  ugpE (LUW96_04825): sn-glycerol-3-phosphate ABC transporter permease UgpE [K05815]
  LUW96_09615: carbohydrate ABC transporter permease [K05815]
  LUW96_04820: sn-glycerol-3-phosphate import ATP-binding protein UgpC [K05816; EC 7.6.2.10]
  LUW96_09605: ABC transporter ATP-binding protein [K05816; EC 7.6.2.10]
  LUW96_26325: ABC transporter substrate-binding protein [K05845]
  LUW96_26310: ABC transporter permease [K05846]
  LUW96_26320: ABC transporter permease [K05846]
  LUW96_26315: ABC transporter ATP-binding protein [K05847; EC 7.6.2.9]
  btuC (LUW96_23530): vitamin B12 ABC transporter permease BtuC [K06073]
  btuD (LUW96_23515): vitamin B12 ABC transporter ATP-binding protein BtuD [K06074; EC 7.6.2.8]
  LUW96_26735: multidrug ABC transporter permease\/ATP-binding protein [K06159]
  rbsD (LUW96_06755): D-ribose pyranase [K06726; EC 5.4.99.62]
  btuF (LUW96_11600): vitamin B12 ABC transporter substrate-binding protein BtuF [K06858]
  lptB (LUW96_03805): LPS export ABC transporter ATP-binding protein [K06861; EC 7.5.2.5]
  lptF (LUW96_09535): LPS export ABC transporter permease LptF [K07091]
  mlaB (LUW96_03755): lipid asymmetry maintenance protein MlaB [K07122]
  mlaC (LUW96_03760): phospholipid-binding protein MlaC [K07323]
  LUW96_25650: ABC transporter permease [K09690]
  LUW96_25645: ABC transporter ATP-binding protein [K09691; EC 7.5.2.14]
  lolC (LUW96_18045): lipoprotein-releasing ABC transporter permease subunit LolC [K09808]
  lolE (LUW96_18055): lipoprotein-releasing ABC transporter permease subunit LolE [K09808]
  lolD (LUW96_18050): lipoprotein-releasing ABC transporter ATP-binding protein LolD [K09810; EC 7.6.2.-]
  ftsX (LUW96_04915): permease-like cell division protein FtsX [K09811]
  ftsE (LUW96_04920): cell division ATP-binding protein FtsE [K09812]
  znuA (LUW96_24520): zinc ABC transporter substrate-binding protein ZnuA [K09815]
  znuB (LUW96_24530): zinc ABC transporter permease subunit ZnuB [K09816]
  znuC (LUW96_24525): zinc ABC transporter ATP-binding protein ZnuC [K09817; EC 7.2.2.20]
  LUW96_08970: arginine ABC transporter substrate-binding protein [K09996]
  artJ (LUW96_16485): ABC transporter substrate-binding protein ArtJ [K09996]
  artJ (LUW96_16500): arginine ABC transporter substrate-binding protein [K09997]
  artM (LUW96_16490): arginine ABC transporter permease ArtM [K09998]
  artQ (LUW96_16495): arginine ABC transporter permease ArtQ [K09999]
  artP (LUW96_16505): arginine ABC transporter ATP-binding protein ArtP [K10000; EC 7.4.2.1]
  LUW96_15000: amino acid ABC transporter substrate-binding protein [K10001]
  gltK (LUW96_14990): glutamate\/aspartate ABC transporter permease GltK [K10002]
  LUW96_14995: amino acid ABC transporter permease [K10003]
  LUW96_14985: amino acid ABC transporter ATP-binding protein [K10004; EC 7.4.2.1]
  tcyL (LUW96_24755): cystine ABC transporter permease [K10009]
  yecC (LUW96_24750): L-cystine ABC transporter ATP-binding protein YecC [K10010; EC 7.4.2.1]
  LUW96_14220: ABC transporter substrate-binding protein [K10013]
  argT (LUW96_27175): lysine\/arginine\/ornithine ABC transporter substrate-binding protein ArgT [K10013]
  LUW96_28495: ABC transporter substrate-binding protein [K10013]
  LUW96_25905: ABC transporter substrate-binding protein [K10014]
  hisJ (LUW96_27170): histidine ABC transporter substrate-binding protein HisJ [K10014]
  LUW96_25895: ABC transporter permease subunit [K10015]
  hisM (LUW96_27160): histidine ABC transporter permease HisM [K10015]
  LUW96_28485: ABC transporter permease [K10015]
  LUW96_25900: ABC transporter permease subunit [K10016]
  LUW96_27165: histidine ABC transporter permease HisQ [K10016]
  hisQ (LUW96_28480): histidine ABC transporter permease HisQ [K10016]
  hisP (LUW96_27155): histidine ABC transporter ATP-binding protein HisP [K10017; EC 7.4.2.1]
  hisP (LUW96_28490): histidine ABC transporter ATP-binding protein HisP [K10017; EC 7.4.2.1]
  glnH (LUW96_15925): glutamine ABC transporter substrate-binding protein GlnH [K10036]
  glnH (LUW96_21110): glutamine ABC transporter substrate-binding protein GlnH [K10036]
  glnP (LUW96_15920): glutamine ABC transporter permease GlnP [K10037]
  glnP (LUW96_21105): glutamine ABC transporter permease GlnP [K10037]
  glnQ (LUW96_15915): glutamine ABC transporter ATP-binding protein GlnQ [K10038; EC 7.4.2.1]
  glnQ (LUW96_21100): glutamine ABC transporter ATP-binding protein GlnQ [K10038; EC 7.4.2.1]
  malE (LUW96_08370): maltose\/maltodextrin ABC transporter substrate-binding protein MalE [K10108]
  malF (LUW96_08365): maltose ABC transporter permease MalF [K10109]
  malG (LUW96_08360): maltose ABC transporter permease MalG [K10110]
  malK (LUW96_08375): maltose\/maltodextrin ABC transporter ATP-binding protein MalK [K10111; EC 7.5.2.-]
  LUW96_13225: ABC transporter ATP-binding protein [K10111; EC 7.5.2.-]
  ugpC (LUW96_24205): sn-glycerol-3-phosphate ABC transporter ATP-binding protein UgpC [K10112; EC 7.5.2.-]
  LUW96_01820: ABC transporter substrate-binding protein [K10192]
  LUW96_01805: sugar ABC transporter permease [K10193]
  LUW96_01810: carbohydrate ABC transporter permease [K10194]
  LUW96_01815: ABC transporter ATP-binding protein [K10195]
  rbsB (LUW96_06770): ribose ABC transporter substrate-binding protein RbsB [K10439]
  LUW96_14800: sugar ABC transporter substrate-binding protein [K10439]
  LUW96_15180: ABC transporter substrate-binding protein [K10439]
  LUW96_21250: substrate-binding domain-containing protein [K10439]
  LUW96_21555: ABC transporter substrate-binding protein [K10439]
  rbsC (LUW96_06765): ribose ABC transporter permease [K10440]
  LUW96_14785: ABC transporter permease [K10440]
  LUW96_14790: ABC transporter permease [K10440]
  LUW96_15190: ABC transporter permease [K10440]
  LUW96_21265: ABC transporter permease [K10440]
  LUW96_21565: ribose ABC transporter permease [K10440]
  rbsA (LUW96_06760): ribose ABC transporter ATP-binding protein RbsA [K10441; EC 7.5.2.7]
  LUW96_14795: sugar ABC transporter ATP-binding protein [K10441; EC 7.5.2.7]
  LUW96_15185: sugar ABC transporter ATP-binding protein [K10441; EC 7.5.2.7]
  LUW96_21260: ATP-binding cassette domain-containing protein [K10441; EC 7.5.2.7]
  LUW96_21560: sugar ABC transporter ATP-binding protein [K10441; EC 7.5.2.7]
  LUW96_24645: arabinose ABC transporter substrate-binding protein [K10537]
  araH (LUW96_24635): L-arabinose ABC transporter permease AraH [K10538]
  araG (LUW96_24640): L-arabinose ABC transporter ATP-binding protein AraG [K10539; EC 7.5.2.12]
  mglB (LUW96_26470): galactose\/glucose ABC transporter substrate-binding protein MglB [K10540]
  mglC (LUW96_26460): galactose\/methyl galactoside ABC transporter permease MglC [K10541]
  mglA (LUW96_26465): galactose/methyl galactoside ABC transporter ATP-binding protein MglA [K10542; EC 7.5.2.11]
  xylF (LUW96_05565): D-xylose ABC transporter substrate-binding protein [K10543]
  LUW96_05575: sugar ABC transporter permease [K10544]
  LUW96_05570: xylose ABC transporter ATP-binding protein [K10545; EC 7.5.2.10]
  alsB (LUW96_08655): D-allose transporter substrate-binding protein [K10549]
  alsC (LUW96_08645): D-allose ABC transporter permease [K10550]
  alsA (LUW96_08650): D-allose ABC transporter ATP-binding protein AlsA [K10551; EC 7.5.2.8]
  lsrB (LUW96_03190): autoinducer 2 ABC transporter substrate-binding protein LsrB [K10555]
  lsrC (LUW96_03200): autoinducer 2 ABC transporter permease LsrC [K10556]
  LUW96_03195: autoinducer 2 import system permease LsrD [K10557]
  lsrA (LUW96_03205): autoinducer 2 ABC transporter ATP-binding protein LsrA [K10558]
  rhaS (LUW96_07110): rhamnose ABC transporter substrate-binding protein [K10559]
  LUW96_07100: ABC transporter permease [K10560]
  LUW96_07095: ABC transporter permease [K10561]
  LUW96_07105: sugar ABC transporter ATP-binding protein [K10562; EC 7.5.2.-]
  LUW96_09280: sugar ABC transporter ATP-binding protein [K10820; EC 7.5.2.9]
  oppF (LUW96_23630): murein tripeptide/oligopeptide ABC transporter ATP-binding protein OppF [K10823]
  nikE (LUW96_05045): nickel import ATP-binding protein NikE [K10824; EC 7.2.2.11]
  fhuC (LUW96_11565): Fe3+-hydroxamate ABC transporter ATP-binding protein FhuC [K10829; EC 7.2.2.16]
  tauB (LUW96_12540): taurine ABC transporter ATP-binding subunit [K10831; EC 7.6.2.7]
  potD (LUW96_18085): spermidine\/putrescine ABC transporter substrate-binding protein PotD [K11069]
  potC (LUW96_18090): spermidine\/putrescine ABC transporter permease PotC [K11070]
  potB (LUW96_18095): spermidine\/putrescine ABC transporter permease PotB [K11071]
  potA (LUW96_18100): spermidine/putrescine ABC transporter ATP-binding protein PotA [K11072; EC 7.6.2.11]
  potF (LUW96_16445): spermidine\/putrescine ABC transporter substrate-binding protein PotF [K11073]
  potI (LUW96_16460): putrescine ABC transporter permease PotI [K11074]
  potH (LUW96_16455): putrescine ABC transporter permease PotH [K11075]
  potG (LUW96_16450): putrescine ABC transporter ATP-binding subunit PotG [K11076; EC 7.6.2.16]
  msbA (LUW96_16760): lipid A ABC transporter ATP-binding protein/permease MsbA [K11085; EC 7.5.2.6]
  LUW96_00895: metal ABC transporter substrate-binding protein [K11604]
  sitC (LUW96_00905): iron\/manganese ABC transporter permease subunit SitC [K11605]
  sitD (LUW96_00910): iron\/manganese ABC transporter permease subunit SitD [K11606]
  LUW96_00900: manganese\/iron ABC transporter ATP-binding protein [K11607]
  lptG (LUW96_09540): LPS export ABC transporter permease LptG [K11720]
  urtA (LUW96_22060): urea ABC transporter substrate-binding protein [K11959]
  urtB (LUW96_22055): urea ABC transporter permease subunit UrtB [K11960]
  urtC (LUW96_22050): urea ABC transporter permease subunit UrtC [K11961]
  urtD (LUW96_22045): urea ABC transporter ATP-binding protein UrtD [K11962]
  LUW96_15730: ATP-binding cassette domain-containing protein [K11963]
  urtE (LUW96_22040): urea ABC transporter ATP-binding subunit UrtE [K11963]
  LUW96_05420: ABC transporter substrate-binding protein [K12368]
  LUW96_20195: ABC transporter substrate-binding protein [K12368]
  dppB (LUW96_05415): dipeptide ABC transporter permease DppB [K12369]
  dppC (LUW96_05410): dipeptide ABC transporter permease DppC [K12370]
  dppD (LUW96_05405): dipeptide ABC transporter ATP-binding protein [K12371]
  dppF (LUW96_05400): dipeptide ABC transporter ATP-binding subunit DppF [K12372]
  LUW96_16980: type I secretion system permease\/ATPase [K12541]
  LUW96_08855: peptidase domain-containing ABC transporter [K13409]
  gsiB (LUW96_16050): glutathione ABC transporter substrate-binding protein GsiB [K13889]
  gsiC (LUW96_16055): glutathione ABC transporter permease GsiC [K13890]
  gsiD (LUW96_16060): glutathione ABC transporter permease GsiD [K13891]
  gsiA (LUW96_16045): glutathione ABC transporter ATP-binding protein GsiA [K13892]
  LUW96_26630: extracellular solute-binding protein [K13893]
  LUW96_26635: microcin C ABC transporter permease YejB [K13894]
  LUW96_26640: ABC transporter permease [K13895]
  yejF (LUW96_26645): microcin C ABC transporter ATP-binding protein YejF [K13896]
  ybtP (LUW96_21180): yersiniabactin ABC transporter ATP-binding\/permease protein YbtP [K14698; EC 7.-.-.-]
  ybtQ (LUW96_21175): yersiniabactin ABC transporter ATP-binding\/permease protein YbtQ [K14699; EC 7.-.-.-]
  tauA (LUW96_12535): taurine ABC transporter substrate-binding protein [K15551]
  tauC (LUW96_12545): taurine ABC transporter permease TauC [K15552]
  LUW96_01320: aliphatic sulfonate ABC transporter substrate-binding protein [K15553]
  LUW96_12335: ABC transporter substrate-binding protein [K15553]
  LUW96_23265: ABC transporter substrate-binding protein [K15553]
  LUW96_23270: ABC transporter substrate-binding protein [K15553]
  LUW96_12340: ABC transporter permease [K15554]
  ssuC (LUW96_16860): aliphatic sulfonate ABC transporter permease SsuC [K15554]
  LUW96_23260: ABC transporter permease subunit [K15554]
  LUW96_12345: ABC transporter ATP-binding protein [K15555; EC 7.6.2.14]
  ssuB (LUW96_16855): aliphatic sulfonates ABC transporter ATP-binding protein [K15555; EC 7.6.2.14]
  LUW96_23255: ATP-binding cassette domain-containing protein [K15555; EC 7.6.2.14]
  LUW96_23800: ABC transporter substrate-binding protein [K15576]
  ntrB (LUW96_23795): nitrate ABC transporter permease [K15577]
  LUW96_23790: ABC transporter ATP-binding protein [K15578; EC 7.3.2.4]
  LUW96_17040: ABC transporter substrate-binding protein [K15580]
  LUW96_19350: peptide ABC transporter substrate-binding protein [K15580]
  oppA (LUW96_23650): oligopeptide ABC transporter substrate-binding protein OppA [K15580]
  oppB (LUW96_23645): oligopeptide ABC transporter permease OppB [K15581]
  oppC (LUW96_23640): oligopeptide ABC transporter permease OppC [K15582]
  LUW96_23635: ABC transporter ATP-binding protein [K15583]
  nikA (LUW96_05025): nickel ABC transporter substrate-binding protein [K15584]
  nikB (LUW96_05030): nickel ABC transporter permease subunit NikB [K15585]
  nikC (LUW96_05035): nickel ABC transporter permease subunit NikC [K15586]
  nikD (LUW96_05040): nickel import ATP-binding protein NikD [K15587; EC 7.2.2.11]
  LUW96_20860: ABC transporter substrate-binding protein [K15598]
  LUW96_20865: ABC transporter permease [K15599]
  LUW96_20870: ABC transporter ATP-binding protein [K15600]
  LUW96_13230: extracellular solute-binding protein [K15770]
  LUW96_13235: sugar ABC transporter permease [K15771]
  LUW96_13240: sugar ABC transporter permease [K15772]
  cydC (LUW96_16610): cysteine\/glutathione ABC transporter ATP-binding protein\/permease CydC [K16012]
  cydD (LUW96_16615): cysteine\/glutathione ABC transporter permease\/ATP-binding protein CydD [K16013]
  LUW96_02490: energy-coupling factor transporter transmembrane protein EcfT [K16785]
  LUW96_02495: energy-coupling factor ABC transporter ATP-binding protein [K16786; EC 7.-.-.-]
  LUW96_02500: ATP-binding cassette domain-containing protein [K16787; EC 7.-.-.-]
  LUW96_21695: transporter substrate-binding domain-containing protein [K16957]
  LUW96_21705: ABC transporter permease subunit [K16958]
  LUW96_21700: amino acid ABC transporter permease [K16959]
  LUW96_21710: amino acid ABC transporter ATP-binding protein [K16960; EC 7.4.2.1]
  LUW96_14565: D-ribose ABC transporter substrate-binding protein [K17202]
  LUW96_14550: ABC transporter permease [K17203]
  LUW96_14555: sugar ABC transporter ATP-binding protein [K17204]
  LUW96_14095: sugar ABC transporter substrate-binding protein [K17213]
  LUW96_14105: ABC transporter permease [K17214]
  LUW96_14100: sugar ABC transporter ATP-binding protein [K17215]
  LUW96_13140: SmdA family multidrug ABC transporter permease\/ATP-binding protein [K18889]
  LUW96_13145: SmdB family multidrug efflux ABC transporter permease\/ATP-binding protein [K18890]
  sapA (LUW96_19260): peptide ABC transporter substrate-binding protein SapA [K19226]
  sapB (LUW96_19255): putrescine ABC transporter permease SapB [K19227]
  sapC (LUW96_18850): peptide ABC transporter permease SapC [K19228]
  sapD (LUW96_18845): peptide ABC transporter ATP-binding protein SapD [K19229]
  sapF (LUW96_18840): peptide ABC transporter ATP-binding protein SapF [K19230]
  LUW96_06035: sulfate ABC transporter substrate-binding protein [K23163]
  fepB (LUW96_14640): Fe2+-enterobactin ABC transporter substrate-binding protein [K23185]
  fepD (LUW96_14630): Fe(3+)-siderophore ABC transporter permease [K23186]
  fepG (LUW96_14625): iron-enterobactin ABC transporter permease [K23187]
  fepC (LUW96_14620): iron-enterobactin ABC transporter ATP-binding protein [K23188; EC 7.2.2.17, 7.2.2.-]
  fhuD (LUW96_11570): Fe(3+)-hydroxamate ABC transporter substrate-binding protein FhuD [K23227]
  fhuB (LUW96_11575): Fe(3+)-hydroxamate ABC transporter permease FhuB [K23228]
  LUW96_09275: ABC transporter substrate-binding protein [K23508]
  LUW96_09285: ABC transporter permease [K23509]
  yjfF (LUW96_09290): sugar ABC transporter permease YjfF [K23509]
  LUW96_28100: substrate-binding domain-containing protein [K23545]
  LUW96_28090: ABC transporter permease [K23546]
  LUW96_28095: sugar ABC transporter ATP-binding protein [K23547]
